Pathway: Valine, leucine and isoleucine biosynthesis - Oceanobacillus oncorhynchi
KEGG pathway oon00290
Organism: Oceanobacillus oncorhynchi (Prokaryotes > Bacteria > Bacilli > Oceanobacillus)
Projected from a reference pathway through KEGG orthologs, so not all of it need apply to this organism.
Class: Metabolism > Amino acid metabolism

Valine/isoleucine biosynthesis, pyruvate => valine / 2-oxobutanoate => isoleucine (module M00019, complete in this genome)
1) Pyruvate => (S)-2-Acetolactate. (S)-2-Acetolactate + CO2 <=> 2 Pyruvate (R00226, EC 2.2.1.6). Catalysed by acetolactate synthase I/II/III large subunit: ilvB (NP440_18350), NP440_19325; acetolactate synthase I/III small subunit: ilvN (NP440_18345).
2) (S)-2-Acetolactate <=> 3-Hydroxy-3-methyl-2-oxobutanoic acid (R05071, EC 1.1.1.86). Catalysed by ketol-acid reductoisomerase: ilvC (NP440_18340).
3) 3-Hydroxy-3-methyl-2-oxobutanoic acid <=> (R)-2,3-Dihydroxy-3-methylbutanoate. (R)-2,3-Dihydroxy-3-methylbutanoate + NADP+ <=> 3-Hydroxy-3-methyl-2-oxobutanoic acid + NADPH + H+ (R04440, EC 1.1.1.86). Catalysed by ketol-acid reductoisomerase: ilvC.
Alternative to steps 2-3: (S)-2-Acetolactate => (R)-2,3-Dihydroxy-3-methylbutanoate. (R)-2,3-Dihydroxy-3-methylbutanoate + NADP+ <=> (S)-2-Acetolactate + NADPH + H+ (R04439, EC 1.1.1.86). Catalysed by ketol-acid reductoisomerase: ilvC.
4) (R)-2,3-Dihydroxy-3-methylbutanoate => 3-Methyl-2-oxobutanoic acid. (R)-2,3-Dihydroxy-3-methylbutanoate <=> 3-Methyl-2-oxobutanoic acid + H2O (R04441, EC 4.2.1.9). Catalysed by dihydroxy-acid dehydratase: ilvD (NP440_18355), ilvD (NP440_04355).
5) 3-Methyl-2-oxobutanoic acid => L-Valine. L-Valine + 2-Oxoglutarate <=> 3-Methyl-2-oxobutanoic acid + L-Glutamate (R01214, EC 2.6.1.42). Catalysed by branched-chain amino acid aminotransferase: NP440_18375.
6) New starting compound: 2-Oxobutanoate => (S)-2-Aceto-2-hydroxybutanoate. Pyruvate + 2-Oxobutanoate <=> (S)-2-Aceto-2-hydroxybutanoate + CO2 (R08648, EC 2.2.1.6). Catalysed by acetolactate synthase I/II/III large subunit: ilvB, NP440_19325; acetolactate synthase I/III small subunit: ilvN.
7) (S)-2-Aceto-2-hydroxybutanoate <=> (R)-3-Hydroxy-3-methyl-2-oxopentanoate (R05069, EC 1.1.1.86). Catalysed by ketol-acid reductoisomerase: ilvC.
8) (R)-3-Hydroxy-3-methyl-2-oxopentanoate <=> (R)-2,3-Dihydroxy-3-methylpentanoate. (R)-2,3-Dihydroxy-3-methylpentanoate + NADP+ <=> (R)-3-Hydroxy-3-methyl-2-oxopentanoate + NADPH + H+ (R05068, EC 1.1.1.86). Catalysed by ketol-acid reductoisomerase: ilvC.
9) (R)-2,3-Dihydroxy-3-methylpentanoate => (S)-3-Methyl-2-oxopentanoic acid. (R)-2,3-Dihydroxy-3-methylpentanoate <=> (S)-3-Methyl-2-oxopentanoic acid + H2O (R05070, EC 4.2.1.9). Catalysed by dihydroxy-acid dehydratase: ilvD.
10) (S)-3-Methyl-2-oxopentanoic acid => L-Isoleucine. L-Isoleucine + 2-Oxoglutarate <=> (S)-3-Methyl-2-oxopentanoic acid + L-Glutamate (R02199, EC 2.6.1.42). Catalysed by branched-chain amino acid aminotransferase: NP440_18375.

Leucine biosynthesis, 2-oxoisovalerate => 2-oxoisocaproate (module M00432, complete in this genome)
1) 3-Methyl-2-oxobutanoic acid + Acetyl-CoA => alpha-Isopropylmalate. alpha-Isopropylmalate + CoA <=> Acetyl-CoA + 3-Methyl-2-oxobutanoic acid + H2O (R01213, EC 2.3.3.13). Catalysed by 2-isopropylmalate synthase: NP440_08520.
2) alpha-Isopropylmalate <=> (2R,3S)-3-Isopropylmalate. alpha-Isopropylmalate <=> 2-Isopropylmaleate + H2O (R03968, EC 4.2.1.33). Catalysed by 3-isopropylmalate/(R)-2-methylmalate dehydratase large subunit: leuC (NP440_18330); 3-isopropylmalate/(R)-2-methylmalate dehydratase small subunit: leuD (NP440_18325). Then: (2R,3S)-3-Isopropylmalate <=> 2-Isopropylmaleate + H2O (R04001, EC 4.2.1.33). Catalysed by 3-isopropylmalate/(R)-2-methylmalate dehydratase large subunit: leuC; 3-isopropylmalate/(R)-2-methylmalate dehydratase small subunit: leuD.
3) (2R,3S)-3-Isopropylmalate => 4-Methyl-2-oxopentanoate. (2R,3S)-3-Isopropylmalate + NAD+ <=> (2S)-2-Isopropyl-3-oxosuccinate + NADH + H+ (R04426, EC 1.1.1.85). Catalysed by 3-isopropylmalate dehydrogenase: leuB (NP440_18335), NP440_05580. Then: 4-Methyl-2-oxopentanoate + CO2 <=> (2S)-2-Isopropyl-3-oxosuccinate (R01652). Non-enzymatic.

Isoleucine biosynthesis, pyruvate => 2-oxobutanoate (module M00535, partly present)
1) Pyruvate => (R)-2-Methylmalate. Reaction R07399. No gene is listed for this step.
2) (R)-2-Methylmalate => 2-Methylmaleate. (R)-2-Methylmalate <=> 2-Methylmaleate + H2O (R03896, EC 4.2.1.35). Catalysed by 3-isopropylmalate/(R)-2-methylmalate dehydratase large subunit: leuC; 3-isopropylmalate/(R)-2-methylmalate dehydratase small subunit: leuD.
3) 2-Methylmaleate => D-erythro-3-Methylmalate. 2-Methylmaleate + H2O <=> D-erythro-3-Methylmalate (R03898, EC 4.2.1.35). Catalysed by 3-isopropylmalate/(R)-2-methylmalate dehydratase large subunit: leuC; 3-isopropylmalate/(R)-2-methylmalate dehydratase small subunit: leuD.
4) D-erythro-3-Methylmalate => 2-Oxobutanoate. 2-Oxobutanoate + CO2 + NADH + H+ <=> D-erythro-3-Methylmalate + NAD+ (R00994, EC 1.1.1.85). Catalysed by 3-isopropylmalate dehydrogenase: leuB, NP440_05580.

Further reactions
L-Threonine => 2-Oxobutanoate. L-Threonine <=> 2-Oxobutanoate + Ammonia (R00996, EC 4.3.1.19). Catalysed by threonine dehydratase: ilvA (NP440_18320).
3-Methyl-2-oxobutanoic acid => L-Valine. L-Valine + H2O + NAD+ <=> 3-Methyl-2-oxobutanoic acid + Ammonia + NADH + H+ (R01434, EC 1.4.1.9). Catalysed by leucine dehydrogenase: NP440_12475.
(S)-3-Methyl-2-oxopentanoic acid => L-Isoleucine. L-Isoleucine + NAD+ + H2O <=> (S)-3-Methyl-2-oxopentanoic acid + Ammonia + NADH + H+ (R02196, EC 1.4.1.9). Catalysed by leucine dehydrogenase: NP440_12475.
L-Leucine <=> 4-Methyl-2-oxopentanoate. L-Leucine + H2O + NAD+ <=> 4-Methyl-2-oxopentanoate + Ammonia + NADH + H+ (R01088, EC 1.4.1.9). Catalysed by leucine dehydrogenase: NP440_12475.
L-Leucine <=> 4-Methyl-2-oxopentanoate. L-Leucine + 2-Oxoglutarate <=> 4-Methyl-2-oxopentanoate + L-Glutamate (R01090, EC 2.6.1.42). Catalysed by branched-chain amino acid aminotransferase: NP440_18375.

Modules complete in this genome
Valine/isoleucine biosynthesis, pyruvate => valine / 2-oxobutanoate => isoleucine (M00019)
Isoleucine biosynthesis, threonine => 2-oxobutanoate => isoleucine (M00570)
Leucine biosynthesis, 2-oxoisovalerate => 2-oxoisocaproate (M00432)
